Biotin biosynthesis in Macrococcoides canis

Class: Cofactor biosynthesis. Proteins placed by automatic annotation (unreviewed entries).

Sub-pathway: biotin from 7,8-diaminononanoate
Step 2 of 2: biotin synthase (EC 2.8.1.6). Genes: bioB (MCCS_05620, A0A1W7A987)
  (4R,5S)-dethiobiotin + (sulfur carrier)-SH + 2 reduced [2Fe-2S]-[ferredoxin] + 2 S-adenosyl-L-methionine = (sulfur carrier)-H + biotin + 2 5'-deoxyadenosine + 2 L-methionine + 2 oxidized [2Fe-2S]-[ferredoxin] [RHEA:22060]
